EIF5A hypusination in Halorubrum tropicale

Class: Protein modification. Proteins placed by automatic annotation (unreviewed entries).

Member: deoxyhypusine synthase (EC 2.5.1.46). Genes: dys (AMR74_00155, A0A0M9ARN2)
  [eIF5A protein]-L-lysine + spermidine = [eIF5A protein]-deoxyhypusine + propane-1,3-diamine [RHEA:33299]
